# DNA damage response > base excision repair (BER) > DNA repair protein (XRCC1)

Organism: Saccharum spontaneum
Source: MapMan bin assignment (PLAZA 5.0)

Genes assigned to this bin (2):
- Sspon.08G0015390-1A
- Sspon.08G0015390-2D

Identifier: 14.5.7
Parent bin: DNA damage response > base excision repair (BER)
